Cell cycle organisation > mitosis and meiosis > chromosome segregation > kinetochore proteins > kinetochore assembly protein (CENP-C)
Helianthus annuus, MapMan bin assignment (PLAZA 5.0)

Identifier: 13.3.2.3.1
Parent bin: Cell cycle organisation > mitosis and meiosis > chromosome segregation > kinetochore proteins

Genes assigned to this bin (3):
- HanXRQChr02g0032681
- HanXRQChr05g0163461
- HanXRQChr12g0366341
